# Pavir.1KG418500 targets (part 2 of 14)

Organism: Panicum virgatum
Source: PlantRegMap

Genes with the motif in their promoter, continued:
Pavir.2NG094400, Pavir.J036800, Pavir.3NG048100, Pavir.1NG227800, Pavir.1NG306300, Pavir.9KG509400, Pavir.8KG092700, Pavir.7NG107300, Pavir.1NG537900, Pavir.9NG576500, Pavir.J574000, Pavir.2KG293500, Pavir.2KG468000, Pavir.7NG392000, Pavir.J282700, Pavir.4KG150900, Pavir.J121300, Pavir.4KG022400, Pavir.6KG265700, Pavir.1NG172000, Pavir.1KG072000, Pavir.6NG009400, Pavir.2NG277400, Pavir.8NG249600, Pavir.6NG218900,
Pavir.1NG082100, Pavir.1NG337000, Pavir.2NG396300, Pavir.1NG045400, Pavir.4KG094800, Pavir.2NG301700, Pavir.1KG355000, Pavir.2KG431100, Pavir.9NG700800, Pavir.J114900, Pavir.J627100, Pavir.6NG160800, Pavir.9NG309400, Pavir.8KG311700, Pavir.9KG507900, Pavir.4NG344900, Pavir.3KG319400, Pavir.7KG421200, Pavir.3NG246000, Pavir.5KG074700, Pavir.4NG110000, Pavir.2KG232500, Pavir.9NG326600, Pavir.5KG718800, Pavir.8NG104200,
Pavir.J364200, Pavir.3KG019100, Pavir.9NG242600, Pavir.3KG342400, Pavir.9KG093400, Pavir.6KG277900, Pavir.9KG082300, Pavir.3KG397000, Pavir.1KG403700, Pavir.7NG099600, Pavir.J782500, Pavir.6KG384000, Pavir.2NG126700, Pavir.2NG318400, Pavir.7NG360700, Pavir.3NG235200, Pavir.3NG039900, Pavir.9KG550100, Pavir.J229800, Pavir.1KG411500, Pavir.4KG363400, Pavir.9NG061800, Pavir.5KG440600, Pavir.6KG280400, Pavir.9NG177000,
Pavir.1KG283500, Pavir.1KG107800, Pavir.7NG021600, Pavir.7NG332000, Pavir.3KG551700, Pavir.7KG104600, Pavir.8NG102500, Pavir.9KG390800, Pavir.2NG436500, Pavir.9KG327700, Pavir.7KG156100, Pavir.8KG076700, Pavir.J034600, Pavir.9KG112500, Pavir.5KG062200, Pavir.3KG023900, Pavir.4KG092000, Pavir.7KG195200, Pavir.5KG736300, Pavir.2NG504900, Pavir.9NG147700, Pavir.9NG699700, Pavir.8KG057700, Pavir.3KG275900, Pavir.3KG445300,
Pavir.9KG149500, Pavir.8NG209500, Pavir.7KG131100, Pavir.2NG438200, Pavir.5KG358600, Pavir.2NG455100, Pavir.9NG469900, Pavir.5KG358800, Pavir.4KG204300, Pavir.9KG489700, Pavir.4NG328500, Pavir.1NG461800, Pavir.1KG429900, Pavir.5NG218300, Pavir.8KG006800, Pavir.5KG623100, Pavir.8KG298600, Pavir.J179800, Pavir.5KG141200, Pavir.2KG092200, Pavir.1NG149400, Pavir.6KG179600, Pavir.2NG643000, Pavir.1NG248600, Pavir.J080800,
Pavir.8KG279400, Pavir.9NG414400, Pavir.4NG152200, Pavir.2KG274600, Pavir.5NG079700, Pavir.5NG328700, Pavir.8NG003100, Pavir.1KG482700, Pavir.1KG472000, Pavir.J142600, Pavir.9KG361100, Pavir.2NG577000, Pavir.2KG413400, Pavir.J137800, Pavir.2NG073300, Pavir.J349200, Pavir.9KG008700, Pavir.4KG034900, Pavir.9NG270400, Pavir.7NG218500, Pavir.6KG373300, Pavir.5NG356300, Pavir.4KG054500, Pavir.3KG025600, Pavir.9KG227500,
Pavir.1KG290300, Pavir.J660700, Pavir.4KG342400, Pavir.6KG412200, Pavir.1NG104500, Pavir.1KG132200, Pavir.5KG558900, Pavir.9NG677100, Pavir.5NG567800, Pavir.5KG735300, Pavir.3KG357000, Pavir.5NG381700, Pavir.9KG071100, Pavir.9NG818500, Pavir.8NG010200, Pavir.2KG261100, Pavir.7KG315000, Pavir.6NG248800, Pavir.6KG019100, Pavir.9NG171800, Pavir.9KG545400, Pavir.6KG088400, Pavir.5NG531800, Pavir.5KG702100, Pavir.7KG351900,
Pavir.9NG709400, Pavir.7KG082400, Pavir.5NG237400, Pavir.4KG313100, Pavir.2KG060700, Pavir.9NG086200, Pavir.6KG137400, Pavir.4NG067000, Pavir.2KG269400, Pavir.1KG106400, Pavir.2KG306400, Pavir.8KG014100, Pavir.1NG114700, Pavir.J745100, Pavir.7NG123200, Pavir.2KG538800, Pavir.5NG112700, Pavir.2NG109400, Pavir.5NG393600, Pavir.9KG504300, Pavir.6NG051800, Pavir.4NG193000, Pavir.2NG561600, Pavir.5KG186600, Pavir.5KG157200,
Pavir.4NG039700, Pavir.1NG331500, Pavir.7NG361900, Pavir.9NG182900, Pavir.6NG341700, Pavir.1NG350200, Pavir.9NG853300, Pavir.1KG194200, Pavir.2NG249500, Pavir.5KG315800, Pavir.1NG545200, Pavir.8KG301500, Pavir.9KG278100, Pavir.4NG059000, Pavir.2NG626300, Pavir.2KG015800, Pavir.J473000, Pavir.5NG649100, Pavir.1KG202800, Pavir.6KG268300, Pavir.5KG431000, Pavir.9NG113900, Pavir.J175800, Pavir.7NG164300, Pavir.4KG008100,
Pavir.9NG374400, Pavir.2NG040700, Pavir.5KG534900, Pavir.6NG009200, Pavir.3KG171300, Pavir.8KG370300, Pavir.6NG177100, Pavir.9NG558600, Pavir.7KG139500, Pavir.1KG371300, Pavir.3KG303700, Pavir.4KG301100, Pavir.1KG067800, Pavir.7NG172300, Pavir.4NG171700, Pavir.8NG022500, Pavir.2KG394200, Pavir.2KG050600, Pavir.5KG186900, Pavir.5NG485000, Pavir.3KG082600, Pavir.1KG171200, Pavir.6NG036100, Pavir.5KG414200, Pavir.3KG056200,
Pavir.2NG073900, Pavir.3KG102000, Pavir.5NG112600, Pavir.8KG075200, Pavir.1NG342800, Pavir.9NG689100, Pavir.3KG222000, Pavir.6NG072700, Pavir.2NG093200, Pavir.6NG034900, Pavir.4NG338600, Pavir.1KG015900, Pavir.J347200, Pavir.5KG480500, Pavir.4KG271300, Pavir.9NG408400, Pavir.4KG192600, Pavir.1NG416600, Pavir.8KG196300, Pavir.9NG571900, Pavir.9KG364900, Pavir.5KG594100, Pavir.4KG265400, Pavir.9NG498300, Pavir.2NG597300,
Pavir.8NG297600, Pavir.4KG186800, Pavir.6NG026700, Pavir.5NG602400, Pavir.8KG067400, Pavir.7NG043300, Pavir.9NG521100, Pavir.9KG067600, Pavir.8KG323600, Pavir.8KG028600, Pavir.5KG485100, Pavir.5NG171800, Pavir.2NG404800, Pavir.2KG538900, Pavir.7NG047100, Pavir.5KG485300, Pavir.2KG071600, Pavir.3KG019500, Pavir.6KG005900, Pavir.J330200, Pavir.5KG334600, Pavir.9NG116600, Pavir.2NG484000, Pavir.4NG003600, Pavir.1KG033600,
Pavir.4KG329800, Pavir.3KG548100, Pavir.1NG368100, Pavir.3KG062700, Pavir.4NG218000, Pavir.J434100, Pavir.5NG069500, Pavir.J064000, Pavir.3KG381500, Pavir.9NG302300, Pavir.4KG118800, Pavir.1NG262700, Pavir.1NG341800, Pavir.1NG044600, Pavir.8NG203900, Pavir.5NG574100, Pavir.7KG202300, Pavir.1NG172200, Pavir.J369200, Pavir.5KG176300, Pavir.8NG315700, Pavir.9KG390200, Pavir.6NG009100, Pavir.5NG493000, Pavir.3KG176600,
Pavir.9KG225400, Pavir.4KG090000, Pavir.6KG293800, Pavir.7NG159800, Pavir.5NG032200, Pavir.9KG499200, Pavir.7NG342300, Pavir.4NG058800, Pavir.6NG364200, Pavir.8KG087500, Pavir.5NG154300, Pavir.5NG385500, Pavir.4NG098600, Pavir.9NG432800, Pavir.1NG187200, Pavir.2KG094500, Pavir.7KG274600, Pavir.9KG457700, Pavir.6NG231100, Pavir.9NG730200, Pavir.9KG394700, Pavir.6KG407600, Pavir.1NG430600, Pavir.1KG272100, Pavir.6NG013200,
Pavir.7KG277200, Pavir.2NG591100, Pavir.9KG075800, Pavir.8NG331100, Pavir.7KG153400, Pavir.3NG088900, Pavir.1KG083700, Pavir.8NG063300, Pavir.7NG239200, Pavir.5NG146100, Pavir.9KG469300, Pavir.4KG364000, Pavir.6NG111700, Pavir.2NG111700, Pavir.6NG217700, Pavir.9NG667400, Pavir.8KG290800, Pavir.5NG091300, Pavir.9NG496800, Pavir.5KG655700, Pavir.1NG002200, Pavir.7KG131700, Pavir.9NG658700, Pavir.1KG097500, Pavir.3KG356100,
Pavir.3KG565300, Pavir.8KG375300, Pavir.4KG240600, Pavir.1NG521500, Pavir.2KG587600, Pavir.4KG206200, Pavir.7NG137600, Pavir.2NG349600, Pavir.9NG558900, Pavir.9KG183600, Pavir.8KG146000, Pavir.2NG622700, Pavir.2KG307600, Pavir.7KG262700, Pavir.9NG318100, Pavir.6NG235000, Pavir.5NG075500, Pavir.3NG228200, Pavir.6KG113500, Pavir.2KG481800, Pavir.2NG634600, Pavir.9NG269200, Pavir.9KG424700, Pavir.3NG320500, Pavir.2NG264700,
Pavir.2KG272300, Pavir.J494200, Pavir.9KG289700, Pavir.2NG532800, Pavir.7NG122200, Pavir.2KG575100, Pavir.8NG012600, Pavir.3KG307900, Pavir.J335700, Pavir.7KG289200, Pavir.6NG331700, Pavir.6NG097100, Pavir.6KG124900, Pavir.3NG267500, Pavir.1KG308800, Pavir.8KG072800, Pavir.8KG322000, Pavir.4KG253500, Pavir.J780200, Pavir.1KG022300, Pavir.6KG070400, Pavir.3KG150400, Pavir.J465900, Pavir.3KG308600, Pavir.6KG300400,
Pavir.7KG241900, Pavir.3KG411300, Pavir.6NG231900, Pavir.8KG317800, Pavir.9NG443700, Pavir.5KG467500, Pavir.3KG302400, Pavir.2KG056300, Pavir.9KG419900, Pavir.5NG286900, Pavir.3KG011600, Pavir.4KG249000, Pavir.1NG255100, Pavir.3KG468900, Pavir.1NG045200, Pavir.9KG263600, Pavir.6NG283600, Pavir.6KG129400, Pavir.6NG110600, Pavir.5KG172800, Pavir.5KG523000, Pavir.8KG059200, Pavir.1KG156400, Pavir.5KG699600, Pavir.3KG099200,
Pavir.8NG164900, Pavir.5KG163600, Pavir.J782300, Pavir.9KG361200, Pavir.3NG241200, Pavir.J190300, Pavir.J084800, Pavir.J356400, Pavir.7NG334300, Pavir.4KG330500, Pavir.J634700, Pavir.J109300, Pavir.9KG086700, Pavir.2KG234700, Pavir.5KG236100, Pavir.6KG079200, Pavir.7NG277800, Pavir.8NG216800, Pavir.7NG136500, Pavir.2KG119300, Pavir.1NG287600, Pavir.5KG718200, Pavir.5KG172700, Pavir.9KG176300, Pavir.1NG361400,
Pavir.5NG547500, Pavir.9NG510000, Pavir.9KG091800, Pavir.J629600, Pavir.3KG481900, Pavir.1NG153500, Pavir.6NG306300, Pavir.6NG334200, Pavir.9NG131100, Pavir.7KG036700, Pavir.9NG641800, Pavir.2NG643500, Pavir.4KG232100, Pavir.4KG052000, Pavir.2KG136000, Pavir.8KG078800, Pavir.3KG506400, Pavir.7KG243200, Pavir.J436000, Pavir.8KG229100, Pavir.6NG194900, Pavir.2NG235900, Pavir.9NG547000, Pavir.5NG565800, Pavir.9NG105100,
Pavir.7KG146100, Pavir.8NG098400, Pavir.6KG411800, Pavir.9NG658200, Pavir.3KG472400, Pavir.9NG592200, Pavir.5NG569900, Pavir.9KG470200, Pavir.2KG476300, Pavir.9KG190700, Pavir.9NG456500, Pavir.6NG241500, Pavir.9NG024500, Pavir.9NG817000, Pavir.5KG137300, Pavir.5KG344800, Pavir.4NG218300, Pavir.9KG353400, Pavir.8KG132600, Pavir.2KG044100, Pavir.4NG143400, Pavir.7NG415200, Pavir.9NG576900, Pavir.5NG074000, Pavir.7NG341500,
Pavir.7KG368800, Pavir.2NG136500, Pavir.4KG257900, Pavir.1KG416100, Pavir.9KG055600, Pavir.6KG391900, Pavir.J067700, Pavir.5NG527200, Pavir.9NG517500, Pavir.6NG111200, Pavir.6NG329900, Pavir.9KG012200, Pavir.3KG461800, Pavir.6KG156200, Pavir.4KG049200, Pavir.8NG336800, Pavir.4KG099400, Pavir.5NG206000, Pavir.4NG107200, Pavir.7KG122600, Pavir.9KG415800, Pavir.8NG001800, Pavir.1KG145100, Pavir.3KG074500, Pavir.2KG417400,
Pavir.1NG124200, Pavir.7NG307000, Pavir.1KG387800, Pavir.9KG615900, Pavir.9KG284900, Pavir.5KG531800, Pavir.9NG297000, Pavir.8KG363500, Pavir.2NG515200, Pavir.5NG222800, Pavir.2NG451600, Pavir.5NG435200, Pavir.9KG132300, Pavir.9NG192500, Pavir.1NG302600, Pavir.7NG443200, Pavir.4NG148500, Pavir.3KG022200, Pavir.J773100, Pavir.2KG085800, Pavir.5KG603600, Pavir.1KG464700, Pavir.8NG141900, Pavir.9KG149000, Pavir.2NG488300,
Pavir.2KG382600, Pavir.5NG570800, Pavir.5KG045000, Pavir.6KG392000, Pavir.3NG237200, Pavir.3KG564000, Pavir.3NG050900, Pavir.J305600, Pavir.3KG219000, Pavir.4NG206200, Pavir.J651600, Pavir.9NG585900, Pavir.J550200, Pavir.5NG462500, Pavir.2NG355900, Pavir.3KG077000, Pavir.3NG301800, Pavir.3KG033000, Pavir.1NG041300, Pavir.6NG262400, Pavir.J404900, Pavir.4KG333300, Pavir.3NG118000, Pavir.6KG271400, Pavir.4KG225500,
Pavir.8KG306300, Pavir.3KG526600, Pavir.7NG066000, Pavir.8NG224300, Pavir.2NG504000, Pavir.4NG187800, Pavir.4NG068800, Pavir.7NG309900, Pavir.7NG193800, Pavir.1KG152700, Pavir.3KG225100, Pavir.2KG456500, Pavir.7NG423500, Pavir.8KG251300, Pavir.7NG269400, Pavir.5KG289200, Pavir.9NG189100, Pavir.2NG483100, Pavir.1NG294800, Pavir.3KG404600, Pavir.J278900, Pavir.7KG214900, Pavir.1NG551200, Pavir.1KG066000, Pavir.5KG144800,
Pavir.2KG298100, Pavir.8NG326700, Pavir.7NG077000, Pavir.1NG070900, Pavir.J542500, Pavir.2KG347400, Pavir.9NG402000, Pavir.6NG344000, Pavir.5NG603000, Pavir.5KG750400, Pavir.J610500, Pavir.4KG395600, Pavir.1NG351600, Pavir.8NG128500, Pavir.3KG376000, Pavir.2NG349900, Pavir.8KG371000, Pavir.2KG076100, Pavir.7NG442100, Pavir.6NG227600, Pavir.8KG232000, Pavir.7KG397300, Pavir.3NG086800, Pavir.8KG092600, Pavir.9KG334100,
Pavir.6KG293500, Pavir.1KG295700, Pavir.4KG410300, Pavir.3NG242500, Pavir.1NG133200, Pavir.4KG407500, Pavir.7KG070200, Pavir.9NG754000, Pavir.3KG449100, Pavir.6NG056000, Pavir.1NG241500, Pavir.J167800, Pavir.3NG203500, Pavir.5NG571500, Pavir.J265800, Pavir.9NG736500, Pavir.8NG128800, Pavir.6NG125400, Pavir.7NG198200, Pavir.1NG280600, Pavir.4KG192300, Pavir.1NG136000, Pavir.4NG043700, Pavir.5KG203800, Pavir.3NG018300,
Pavir.9NG316800, Pavir.2KG408300, Pavir.3NG217600, Pavir.4KG058200, Pavir.3KG454700, Pavir.7KG128800, Pavir.6NG128900, Pavir.J395800, Pavir.8NG100500, Pavir.4KG044000, Pavir.4KG347700, Pavir.7KG071300, Pavir.8KG044700, Pavir.9KG545000, Pavir.2KG574000, Pavir.3KG233800, Pavir.2KG475700, Pavir.4KG279700, Pavir.3NG311800, Pavir.4NG174000, Pavir.7NG248800, Pavir.6KG196100, Pavir.4KG221400, Pavir.6NG232100, Pavir.7NG256300,
Pavir.5KG157000, Pavir.6KG290400, Pavir.1NG276900, Pavir.1NG502500, Pavir.1NG214400, Pavir.7KG248300, Pavir.1NG556000, Pavir.6KG293600, Pavir.9KG314000, Pavir.J238400, Pavir.7KG014000, Pavir.4KG245900, Pavir.5NG540700, Pavir.5NG186700, Pavir.6NG015700, Pavir.3NG148700, Pavir.9NG171100, Pavir.6KG077100, Pavir.4NG046700, Pavir.4NG245900, Pavir.J759900, Pavir.9NG072700, Pavir.4KG291000, Pavir.7NG020700, Pavir.2NG371600,
Pavir.9NG089800, Pavir.9KG292700, Pavir.6KG029300, Pavir.5NG421300, Pavir.9NG275900, Pavir.5NG591700, Pavir.4KG027700, Pavir.2NG082000, Pavir.8KG314500, Pavir.5NG184800, Pavir.1KG005200, Pavir.3KG513800, Pavir.6NG299000, Pavir.5NG375500, Pavir.8KG042600, Pavir.8NG265600, Pavir.7KG322200, Pavir.2NG289100, Pavir.9NG040200, Pavir.9KG639900, Pavir.9NG796700, Pavir.5NG194200, Pavir.2NG179100, Pavir.3KG094400, Pavir.1NG034600,
Pavir.5NG226100, Pavir.3KG139200, Pavir.6NG014000, Pavir.4NG139500, Pavir.2KG002400, Pavir.9NG509700, Pavir.5NG399700, Pavir.7NG398600, Pavir.4KG282400, Pavir.5NG489200, Pavir.7NG357600, Pavir.8KG051400, Pavir.7NG117200, Pavir.2NG118300, Pavir.J116600, Pavir.2KG537500, Pavir.9NG642300, Pavir.2KG071200, Pavir.4NG275600, Pavir.J266300, Pavir.2KG496400, Pavir.9KG135700, Pavir.J079300, Pavir.5KG285400, Pavir.3KG057100,
Pavir.2NG432900, Pavir.J291900, Pavir.3NG083000, Pavir.2KG370200, Pavir.5NG226900, Pavir.5KG746300, Pavir.5NG413300, Pavir.J270600, Pavir.7NG023900, Pavir.3NG135200, Pavir.2NG454600, Pavir.9NG230100, Pavir.8KG249200, Pavir.9KG174600, Pavir.7NG120500, Pavir.1NG552000, Pavir.J505100, Pavir.9NG332600, Pavir.1KG417100, Pavir.5KG487200, Pavir.1KG005800, Pavir.8KG044600, Pavir.2KG156000, Pavir.1NG346800, Pavir.2NG258800,
Pavir.1KG071900, Pavir.5KG365100, Pavir.2NG275100, Pavir.5NG593200, Pavir.2NG648300, Pavir.4KG349100, Pavir.J434300, Pavir.9NG311400, Pavir.2KG087200, Pavir.9NG295400, Pavir.9NG786600, Pavir.6KG377500, Pavir.8NG283500, Pavir.6NG190800, Pavir.2KG294700, Pavir.4KG365300, Pavir.5NG452700, Pavir.J611200, Pavir.1KG373900, Pavir.7KG026000, Pavir.9KG226000, Pavir.4KG016100, Pavir.J191600, Pavir.5NG065400, Pavir.2KG346700,
Pavir.2KG331600, Pavir.3KG208400, Pavir.9KG104200, Pavir.2NG632800, Pavir.J078900, Pavir.2NG423200, Pavir.7NG260400, Pavir.4NG203700, Pavir.7NG363500, Pavir.6NG026400, Pavir.3KG233200, Pavir.4KG117500, Pavir.9KG538600, Pavir.4KG227400, Pavir.5KG446600, Pavir.9NG111900, Pavir.5NG216700, Pavir.1KG344800, Pavir.4KG188900, Pavir.1KG304000, Pavir.9KG587500, Pavir.4NG002200, Pavir.J289300, Pavir.5KG048400, Pavir.2KG495700,
Pavir.1KG082700, Pavir.3NG317500, Pavir.J720300, Pavir.1NG468300, Pavir.7NG091200, Pavir.9NG291800, Pavir.2KG347600, Pavir.8NG279400, Pavir.7NG362900, Pavir.J153200, Pavir.3KG381100, Pavir.2KG216000, Pavir.5KG017200, Pavir.2KG575000, Pavir.6KG050000, Pavir.4KG107600, Pavir.2NG540000, Pavir.2NG177200, Pavir.6NG307700, Pavir.9KG095000, Pavir.8NG209900, Pavir.3NG154900, Pavir.2NG581900, Pavir.1NG076100, Pavir.J643600,
Pavir.7NG022500, Pavir.3NG076900, Pavir.3KG255800, Pavir.3KG092500, Pavir.3KG039500, Pavir.2NG484100, Pavir.J696700, Pavir.3KG543000, Pavir.8NG032100, Pavir.5KG259000, Pavir.7NG189100, Pavir.1KG192000, Pavir.5KG554000, Pavir.4KG352700, Pavir.9KG523300, Pavir.9NG438800, Pavir.9NG476300, Pavir.3KG550300, Pavir.3NG268200, Pavir.1NG139400, Pavir.2KG523700, Pavir.5KG390100, Pavir.4KG220600, Pavir.J037800, Pavir.6NG034400,
Pavir.1NG311600, Pavir.9NG355500, Pavir.J403000, Pavir.3NG270800, Pavir.2NG290100, Pavir.4NG072700, Pavir.J027500, Pavir.J249700, Pavir.5KG185000, Pavir.J429300, Pavir.5KG524800, Pavir.3KG154400, Pavir.9KG492300, Pavir.9KG449700, Pavir.4KG350100, Pavir.2KG528200, Pavir.7NG288800, Pavir.3KG431700, Pavir.1NG261100, Pavir.6KG326000, Pavir.9KG130200, Pavir.5KG169200, Pavir.3KG429900, Pavir.5KG458900, Pavir.3NG097700,
Pavir.2NG560000, Pavir.2KG109800, Pavir.9NG594300, Pavir.J007400, Pavir.9KG501500, Pavir.1KG553400, Pavir.7KG174800, Pavir.9KG276900, Pavir.9NG154900, Pavir.5NG044000, Pavir.4NG163100, Pavir.8NG271400, Pavir.7NG130200, Pavir.9KG211300, Pavir.1KG338800, Pavir.3KG129000, Pavir.2KG578200, Pavir.1NG290800, Pavir.1KG366100, Pavir.J181800, Pavir.5KG699800, Pavir.J416800, Pavir.7NG076800, Pavir.7NG196700, Pavir.5NG371700,
Pavir.1NG216700, Pavir.8NG008800, Pavir.J347500, Pavir.5KG526500, Pavir.9NG425600, Pavir.9KG205100, Pavir.J373800, Pavir.1NG147300, Pavir.1NG008600, Pavir.J660600, Pavir.3KG068500, Pavir.6NG327500, Pavir.1KG119400, Pavir.J372500, Pavir.1NG106200, Pavir.9NG315900, Pavir.3KG333000, Pavir.5KG684400, Pavir.2NG497800, Pavir.5KG092400, Pavir.7KG202400, Pavir.7KG168300, Pavir.3KG464900, Pavir.7NG429800, Pavir.5KG002900,
Pavir.9KG028800, Pavir.4KG017100, Pavir.J009800, Pavir.4NG043800, Pavir.1KG046500, Pavir.4NG002100, Pavir.8KG216700, Pavir.1KG225700, Pavir.5NG362400, Pavir.4NG184700, Pavir.9NG396600, Pavir.7KG077100, Pavir.5KG339200, Pavir.9NG014600, Pavir.9KG385000, Pavir.4NG045300, Pavir.9KG282100, Pavir.6KG003400, Pavir.4KG253000, Pavir.5KG095300, Pavir.2NG080500, Pavir.J592200, Pavir.5KG313700, Pavir.8NG172100, Pavir.J526500,
Pavir.4NG289700, Pavir.4KG059000, Pavir.7KG006200, Pavir.J510600, Pavir.5KG182000, Pavir.1KG224600, Pavir.4NG198900, Pavir.9NG829300, Pavir.6NG011600, Pavir.5KG506200, Pavir.5KG773700, Pavir.7KG347700, Pavir.6NG176300, Pavir.7NG298500, Pavir.1NG527700, Pavir.7KG127100, Pavir.1KG029600, Pavir.2KG416300, Pavir.3KG027400, Pavir.6KG036000, Pavir.4KG245300, Pavir.8NG248700, Pavir.9NG095700, Pavir.6NG292200, Pavir.7KG122400,
Pavir.6KG208700, Pavir.4KG084600, Pavir.2NG102200, Pavir.1KG430500, Pavir.8KG396700, Pavir.2NG412700, Pavir.1KG480600, Pavir.6KG099300, Pavir.1NG187700, Pavir.4NG198800, Pavir.3KG001700, Pavir.1NG065200, Pavir.J146500, Pavir.7KG325400, Pavir.2NG416800, Pavir.9KG296000, Pavir.9NG217500, Pavir.1NG460400, Pavir.1NG206300, Pavir.7KG024500, Pavir.4KG154800, Pavir.7NG332100, Pavir.2NG339600, Pavir.5NG415600, Pavir.9NG194200,
Pavir.1NG255600, Pavir.6KG408800, Pavir.9NG596000, Pavir.3NG294500, Pavir.2KG374000, Pavir.2NG608700, Pavir.J385000, Pavir.4NG038600, Pavir.8KG255300, Pavir.1KG116000, Pavir.5KG525000, Pavir.9KG316100, Pavir.5KG182400, Pavir.5KG110300, Pavir.1KG019200, Pavir.2NG367000, Pavir.7NG355700, Pavir.J654600, Pavir.2KG250100, Pavir.9NG062200, Pavir.5NG012000, Pavir.6NG131800, Pavir.3KG258800, Pavir.9KG077500, Pavir.4NG090200,
Pavir.5KG422900, Pavir.3NG294000, Pavir.7KG078900, Pavir.J311200, Pavir.9KG117800, Pavir.7KG373200, Pavir.3NG004200, Pavir.J432900, Pavir.6KG254900, Pavir.5NG079300, Pavir.3NG011000, Pavir.5NG151500, Pavir.5NG021200, Pavir.5NG173200, Pavir.3KG458500, Pavir.2KG215600, Pavir.5KG061200, Pavir.5NG595700, Pavir.3KG559400, Pavir.5KG283900, Pavir.4NG023700, Pavir.2NG599300, Pavir.1NG326300, Pavir.8KG226700, Pavir.9NG167700,
Pavir.4NG121200, Pavir.5KG028600, Pavir.5KG236800, Pavir.9KG436400, Pavir.7KG361400, Pavir.2NG379400, Pavir.3KG355500, Pavir.7KG076600, Pavir.9KG463200, Pavir.2NG486000, Pavir.4NG094400, Pavir.9NG245300, Pavir.2KG138300, Pavir.3NG002600, Pavir.5NG376100, Pavir.1NG170700, Pavir.5KG429000, Pavir.2KG141300, Pavir.4NG079300, Pavir.6NG250900, Pavir.5KG416700, Pavir.3KG200500, Pavir.5NG441100, Pavir.3NG074000, Pavir.4NG140000,
Pavir.4KG305000, Pavir.J293500, Pavir.4KG180700, Pavir.6KG096900, Pavir.3NG014100, Pavir.6KG252800, Pavir.2KG589600, Pavir.7NG328200, Pavir.4KG364200, Pavir.J725600, Pavir.3KG487700, Pavir.9NG592900, Pavir.7NG308500, Pavir.7NG395800, Pavir.J583600, Pavir.6KG297000, Pavir.9NG227400, Pavir.6KG397800, Pavir.7NG406600, Pavir.5KG050800, Pavir.9NG438400, Pavir.3KG068200, Pavir.3NG119200, Pavir.9KG407400, Pavir.9NG339300,
Pavir.9KG572900, Pavir.3KG408100, Pavir.J739100, Pavir.8KG029600, Pavir.3KG558700, Pavir.1KG504300, Pavir.7KG225000, Pavir.9KG393400, Pavir.2NG183600, Pavir.5KG715300, Pavir.3KG493600, Pavir.9KG578600, Pavir.6NG061600, Pavir.2NG558700, Pavir.1NG365500, Pavir.6NG108800, Pavir.1NG556600, Pavir.2NG100500, Pavir.1KG394700, Pavir.2KG530500, Pavir.9KG497000, Pavir.J075400, Pavir.J049800, Pavir.3NG101200, Pavir.9KG403900,
Pavir.5KG272800, Pavir.9NG021900, Pavir.3KG079800, Pavir.2NG304700, Pavir.5KG456800, Pavir.3NG288600, Pavir.6KG090800, Pavir.1NG216600, Pavir.J132300, Pavir.2KG576700, Pavir.2NG269500, Pavir.1NG498000, Pavir.9NG826000, Pavir.9NG087200, Pavir.J360100, Pavir.1KG550900, Pavir.8KG245500, Pavir.5NG297000, Pavir.6KG034600, Pavir.4KG255000, Pavir.9KG429800, Pavir.1NG307800, Pavir.9NG725300, Pavir.9NG095300, Pavir.1KG538800,
Pavir.1NG209600, Pavir.8KG300200, Pavir.2KG499900, Pavir.J586300, Pavir.7NG408400, Pavir.1NG532400, Pavir.7KG347400, Pavir.9KG111700, Pavir.7NG168500, Pavir.4KG362500, Pavir.1KG019600, Pavir.8NG162900, Pavir.1NG476300, Pavir.9NG706500, Pavir.1NG118700, Pavir.1NG062900, Pavir.2KG421600, Pavir.1KG307800, Pavir.6NG329000, Pavir.5KG541600, Pavir.9KG462700, Pavir.3KG566400, Pavir.J710900, Pavir.5KG649400, Pavir.3KG084000,
Pavir.3KG403400, Pavir.5KG292900, Pavir.J358900, Pavir.2KG441900, Pavir.6KG306600, Pavir.6NG273000, Pavir.9KG568400, Pavir.5KG710300, Pavir.4NG073300, Pavir.2NG412200, Pavir.8KG118900, Pavir.4KG179300, Pavir.5NG480600, Pavir.2KG147000, Pavir.2KG074800, Pavir.2KG375900, Pavir.7KG191400, Pavir.9NG032900, Pavir.4KG177700, Pavir.6KG271800, Pavir.J574900, Pavir.4KG326700, Pavir.J087800, Pavir.7NG283600, Pavir.3KG154900,
Pavir.7NG015300, Pavir.1NG467000, Pavir.8NG068000, Pavir.J451800, Pavir.9KG635900, Pavir.8KG250400, Pavir.8NG043500, Pavir.2NG157100, Pavir.3KG533800, Pavir.9NG190200, Pavir.1NG323200, Pavir.5NG552800, Pavir.3KG046600, Pavir.5KG202600, Pavir.3KG026100, Pavir.2NG140400, Pavir.4NG020800, Pavir.7KG371600, Pavir.7KG373000, Pavir.1KG002800, Pavir.6KG199000, Pavir.2NG154900, Pavir.4KG189600, Pavir.1KG205500, Pavir.6KG276100,
Pavir.J402100, Pavir.3KG240400, Pavir.4KG376200, Pavir.2NG294000, Pavir.5KG764800, Pavir.5KG601400, Pavir.5NG016900, Pavir.8KG148900, Pavir.5KG343800, Pavir.5KG500500, Pavir.7NG282500, Pavir.6KG269000, Pavir.1KG313700, Pavir.9KG019100, Pavir.7NG223300, Pavir.2NG555000, Pavir.1NG197200, Pavir.9NG777200, Pavir.J263500, Pavir.J519400, Pavir.5KG446300, Pavir.3KG498900, Pavir.1KG492700, Pavir.4NG284300, Pavir.3NG168600,
Pavir.4NG131000, Pavir.1NG314900, Pavir.J415700, Pavir.1KG513900, Pavir.1NG023200, Pavir.9NG079700, Pavir.8NG137200, Pavir.4NG175400, Pavir.9NG456400, Pavir.7KG253900, Pavir.5NG303400, Pavir.2KG480000, Pavir.9KG099900, Pavir.9NG173200, Pavir.3KG258000, Pavir.3NG300600, Pavir.2KG186700, Pavir.9KG599200, Pavir.1KG332500, Pavir.6KG237600, Pavir.4NG336500, Pavir.1KG253400, Pavir.1KG042400, Pavir.4KG170700, Pavir.2NG413400,
Pavir.8NG353000, Pavir.9NG663500, Pavir.9KG520700, Pavir.5NG186000, Pavir.5KG014000, Pavir.9KG123900, Pavir.5NG394800, Pavir.5KG164900, Pavir.9NG505300, Pavir.2NG285800, Pavir.2KG471800, Pavir.2KG527000, Pavir.9KG580200, Pavir.5KG098700, Pavir.2NG062800, Pavir.2KG295900, Pavir.4KG407100, Pavir.2NG101700, Pavir.3KG135900, Pavir.4NG057400, Pavir.2KG439200, Pavir.6NG171800, Pavir.3KG297100, Pavir.2KG574500, Pavir.2NG624900,
Pavir.5KG575500, Pavir.4KG187400, Pavir.8KG070400, Pavir.5NG135400, Pavir.5KG731900, Pavir.7NG280300, Pavir.4NG230600, Pavir.9KG609400, Pavir.9NG584800, Pavir.9NG763100, Pavir.4KG271000, Pavir.2KG239600, Pavir.8KG180000, Pavir.5KG501500, Pavir.1KG228800, Pavir.4KG382500, Pavir.6KG013200, Pavir.2KG123400, Pavir.9KG540800, Pavir.8NG148100, Pavir.6NG293700, Pavir.9NG458400, Pavir.9NG781400, Pavir.2KG384900, Pavir.J200600,
Pavir.1KG137400, Pavir.7NG238800, Pavir.4NG316700, Pavir.5KG294600, Pavir.9NG026900, Pavir.3KG544500, Pavir.3KG424500, Pavir.3KG216200, Pavir.1NG024700, Pavir.7NG286600, Pavir.5NG064100, Pavir.2NG608600, Pavir.8KG244800, Pavir.2NG548600, Pavir.1NG474100, Pavir.4NG181700, Pavir.3KG079200, Pavir.5KG300100, Pavir.3NG249600, Pavir.8KG010400, Pavir.1NG181400, Pavir.7NG284900, Pavir.3NG261700, Pavir.1NG477000, Pavir.5KG160700,
Pavir.1KG534700, Pavir.7KG245600, Pavir.2NG061200, Pavir.4NG023800, Pavir.7NG145300, Pavir.2KG472400, Pavir.8KG159200, Pavir.5KG581600, Pavir.9NG716200, Pavir.1NG184300, Pavir.4KG047600, Pavir.J060000, Pavir.2KG262500, Pavir.1KG366900, Pavir.2KG208700, Pavir.5KG771100, Pavir.9KG349700, Pavir.9KG549200, Pavir.5NG030300, Pavir.8KG279700, Pavir.1KG236700, Pavir.1KG349000, Pavir.4NG317900, Pavir.1NG311400, Pavir.2NG290600,
Pavir.9KG233100, Pavir.4KG338400, Pavir.9KG466700, Pavir.9NG140800, Pavir.6KG104800, Pavir.1KG385600, Pavir.1NG054600, Pavir.9NG171700, Pavir.2NG646200, Pavir.4KG127600, Pavir.8NG100200, Pavir.1NG185200, Pavir.3NG139200, Pavir.1NG343300, Pavir.1KG092000, Pavir.9NG191800, Pavir.4KG021700, Pavir.2NG225900, Pavir.7KG132600, Pavir.9NG834000, Pavir.5KG139600, Pavir.5NG599400, Pavir.6NG115900, Pavir.4KG278100, Pavir.J406600,
Pavir.1KG438000, Pavir.3KG464800, Pavir.2NG096300, Pavir.1NG000600, Pavir.8NG212300, Pavir.9NG834400, Pavir.4NG242000, Pavir.1KG309800, Pavir.4KG364600, Pavir.3KG388800, Pavir.J238900, Pavir.3KG524500, Pavir.7KG428900, Pavir.2KG218200, Pavir.7KG392900, Pavir.1KG341800, Pavir.9KG065700, Pavir.8KG023200, Pavir.5KG732900, Pavir.6KG287200, Pavir.3KG148100, Pavir.9NG224300, Pavir.7NG003000, Pavir.5NG604900, Pavir.1KG034700,
Pavir.5KG032800, Pavir.3NG314400, Pavir.3KG568000, Pavir.3KG549100, Pavir.1NG047800, Pavir.5NG284800, Pavir.7NG186700, Pavir.8KG324000, Pavir.6KG342700, Pavir.4KG157900, Pavir.J637200, Pavir.9KG236000, Pavir.3NG212400, Pavir.5KG540700, Pavir.5KG087800, Pavir.7KG127700, Pavir.9NG176100, Pavir.3KG256800, Pavir.7NG438200, Pavir.4KG329500, Pavir.8NG235600, Pavir.3KG371500, Pavir.5NG474300, Pavir.9NG238200, Pavir.2NG048300,
Pavir.1NG162500, Pavir.9NG014400, Pavir.2NG383200, Pavir.8KG217000, Pavir.4NG131900, Pavir.5NG306800, Pavir.2NG204000, Pavir.3KG107700, Pavir.3NG325200, Pavir.5KG349600, Pavir.2NG020600, Pavir.8KG322200, Pavir.8NG309300, Pavir.6NG115000, Pavir.3KG283600, Pavir.J771800, Pavir.1KG507700, Pavir.9NG371300, Pavir.6KG015900, Pavir.J460800, Pavir.1KG005300, Pavir.J087100, Pavir.2KG082100, Pavir.9KG082900, Pavir.2KG115100,
Pavir.1NG319400, Pavir.5KG605900, Pavir.9NG413300, Pavir.6KG321400, Pavir.5NG479500, Pavir.8KG310200, Pavir.8NG056400, Pavir.2KG365400, Pavir.2KG297200, Pavir.9NG170800, Pavir.9KG276600, Pavir.3NG069300, Pavir.5KG583300, Pavir.9KG570600, Pavir.8NG054800, Pavir.5NG381400, Pavir.6KG299600, Pavir.3KG376100, Pavir.J528800, Pavir.4KG306000, Pavir.8NG230300, Pavir.5KG655800, Pavir.5KG085300, Pavir.3KG378900, Pavir.9NG828800,
Pavir.7KG317300, Pavir.9NG782900, Pavir.8NG323200, Pavir.5KG178700, Pavir.7KG269500, Pavir.4NG167300, Pavir.1KG229000, Pavir.5NG145400, Pavir.J642100, Pavir.1KG312900, Pavir.9KG088400, Pavir.6NG042900, Pavir.5KG581700, Pavir.6KG124200, Pavir.5KG365300, Pavir.2NG604200, Pavir.J645200, Pavir.5KG777500, Pavir.9KG376500, Pavir.9KG451000, Pavir.7KG134900, Pavir.J220600, Pavir.6NG202500, Pavir.7NG165200, Pavir.9NG264700,
Pavir.5NG064200, Pavir.1NG102700, Pavir.6KG375200, Pavir.1NG490000, Pavir.7NG121000, Pavir.7NG140900, Pavir.7NG421700, Pavir.5NG645100, Pavir.1NG149200, Pavir.8NG109800, Pavir.5NG156400, Pavir.J563600, Pavir.2NG384900, Pavir.2KG230000, Pavir.5KG534100, Pavir.2KG075800, Pavir.3KG471100, Pavir.1KG487700, Pavir.5KG245300, Pavir.3KG445000, Pavir.1KG023900, Pavir.8KG297500, Pavir.8KG031300, Pavir.2NG059800, Pavir.1NG150200
